Organism: Mus musculus (translated from human by orthology)

Regulation collected from pathway and interaction resources:
- Phosphorylation at Ser441 by Mapk1 [HPRD, KEA, PhosphoNetworks, PhosphoSite, SIGNOR, dbPTM, phosphoELM; PMID 12794087, 15689616]

Target: Dusp16
Identifier: Q920R2